Reproductive structure development

Organism: Beta vulgaris
Source: Plant Reactome R-BVU-9031669; GO: reproductive structure development (GO:0048608)

Inferred computationally, by protein orthology, from the curated rice pathway; names of forms and residue numbers follow that pathway's proteins.

Part of: Growth and developmental processes
Contains the pathways:
- Reproductive meristem phase change
- Flower development
- Inflorescence development
- Anther and pollen development
- Seed development

Members (sub-pathways included) (93): BVRB_1g013030, BVRB_1g015250, BVRB_3g070500, BVRB_4g086850, BVRB_4g095740, COL1, LOC104882826, LOC104882902, LOC104883127, LOC104883332, LOC104883661, LOC104883901, LOC104886811, LOC104888235, LOC104888452, LOC104888792, LOC104889090, LOC104889216, LOC104889269, LOC104889614, LOC104889660, LOC104889871, LOC104890147, LOC104890350, LOC104890934, LOC104891006, LOC104891238, LOC104891258, LOC104891320, LOC104891460, LOC104891554, LOC104891696, LOC104891740, LOC104891764, LOC104892338, LOC104892645, LOC104892944, LOC104893635, LOC104893817, LOC104893911, LOC104893939, LOC104894592, LOC104894980, LOC104895944, LOC104896060, LOC104896793, LOC104896820, LOC104897022, LOC104897647, LOC104897648, LOC104897741, LOC104898047, LOC104898167, LOC104898194, LOC104898260, LOC104898464, LOC104898663, LOC104899264, LOC104899391, LOC104899861, LOC104900103, LOC104900502, LOC104900616, LOC104900925, LOC104900993, LOC104901644, LOC104902517, LOC104902646, LOC104902723, LOC104903071, LOC104903191, LOC104903408, LOC104903836, LOC104904218, LOC104904329, LOC104904513, LOC104904711, LOC104904978, LOC104905653, LOC104905779, LOC104905814, LOC104905883, LOC104906215, LOC104906353, LOC104906396, LOC104907047, LOC104907465, LOC104907681, LOC104907991, LOC104908435, LOC104908945, LOC109134603, LOC109135822